Glycerophospholipid metabolism - Bifidobacterium adolescentis ATCC 15703
KEGG pathway bad00564
Organism: Bifidobacterium adolescentis ATCC 15703 (Prokaryotes > Bacteria > Actinomycetota > Bifidobacterium)
Genes are placed on KEGG's reference pathway by orthology. The organism may not use every step.
Class: Metabolism > Lipid metabolism

## Reactions
- Phosphatidate => CDP-diacylglycerol. CTP + Phosphatidate <=> Diphosphate + CDP-diacylglycerol (R01799, EC 2.7.7.41). Catalysed by phosphatidate cytidylyltransferase: cdsA (BAD_0785).
- sn-Glycerol 3-phosphate <=> Glycerone phosphate. sn-Glycerol 3-phosphate + NAD+ <=> Glycerone phosphate + NADH + H+ (R00842, EC 1.1.1.94). Catalysed by glycerol-3-phosphate dehydrogenase (NAD(P)+): BAD_0185.
- 1-Acyl-sn-glycerol 3-phosphate => Phosphatidate. Phosphatidate + CoA <=> 1-Acyl-sn-glycerol 3-phosphate + Acyl-CoA (R02241, EC 2.3.1.51). Catalysed by 1-acyl-sn-glycerol-3-phosphate acyltransferase: BAD_1015.
- sn-Glycerol 3-phosphate <=> Glycerone phosphate. sn-Glycerol 3-phosphate + NADP+ <=> Glycerone phosphate + NADPH + H+ (R00844, EC 1.1.1.94). Catalysed by glycerol-3-phosphate dehydrogenase (NAD(P)+): BAD_0185.
- CDP-diacylglycerol => Phosphatidylglycerophosphate. CDP-diacylglycerol + sn-Glycerol 3-phosphate <=> CMP + Phosphatidylglycerophosphate (R01801, EC 2.7.8.5). Catalysed by CDP-diacylglycerol---glycerol-3-phosphate 3-phosphatidyltransferase: pgsA3 (BAD_1028).
- CDP-diacylglycerol + Phosphatidylglycerol => Cardiolipin. Phosphatidylglycerol + CDP-diacylglycerol <=> Cardiolipin + CMP (R02030, EC 2.7.8.41). Catalysed by cardiolipin synthase (CMP-forming): pgsA (BAD_0796).

## Other genes on the map
- BAD_0048: hypothetical protein [K01048; EC 3.1.1.5]
